A KEGG organism pathway
Organism: Thalassospira indica (Prokaryotes > Bacteria > Alphaproteobacteria > Thalassospira)
Projected from a reference pathway through KEGG orthologs, so not all of it need apply to this organism.
Only part of this genome's gene assignments is listed here.

Reactions:
L-Tyrosine => L-Tyrosyl-tRNA(Tyr). ATP + L-Tyrosine + tRNA(Tyr) <=> AMP + Diphosphate + L-Tyrosyl-tRNA(Tyr) (R02918, EC 6.1.1.1). Catalysed by tyrosyl-tRNA synthetase: DY252_14795.
L-Alanine => L-Alanyl-tRNA. ATP + L-Alanine + tRNA(Ala) <=> AMP + Diphosphate + L-Alanyl-tRNA (R03038, EC 6.1.1.7). Catalysed by alanyl-tRNA synthetase: DY252_17335.
L-Arginine => L-Arginyl-tRNA(Arg). ATP + L-Arginine + tRNA(Arg) <=> AMP + Diphosphate + L-Arginyl-tRNA(Arg) (R03646, EC 6.1.1.19). Catalysed by arginyl-tRNA synthetase: DY252_12120.
L-Asparaginyl-tRNA(Asn) => L-Aspartyl-tRNA(Asn). L-Asparaginyl-tRNA(Asn) + L-Glutamate + Orthophosphate + ADP <=> L-Aspartyl-tRNA(Asn) + L-Glutamine + ATP + H2O (R04212, EC 6.3.5.6). Catalysed by aspartyl-tRNA(Asn)/glutamyl-tRNA(Gln) amidotransferase subunit A: DY252_05465, gatA (DY252_11690); aspartyl-tRNA(Asn)/glutamyl-tRNA(Gln) amidotransferase subunit B: DY252_11695; aspartyl-tRNA(Asn)/glutamyl-tRNA(Gln) amidotransferase subunit C: gatC (DY252_11685).
L-Cysteine => L-Cysteinyl-tRNA(Cys). ATP + L-Cysteine + tRNA(Cys) <=> AMP + Diphosphate + L-Cysteinyl-tRNA(Cys) (R03650, EC 6.1.1.16). Catalysed by cysteinyl-tRNA synthetase: DY252_17915.
Glutaminyl-tRNA => L-Glutamyl-tRNA(Gln). Glutaminyl-tRNA + L-Glutamate + Orthophosphate + ADP <=> L-Glutamyl-tRNA(Gln) + L-Glutamine + ATP + H2O (R03905, EC 6.3.5.7). Catalysed by aspartyl-tRNA(Asn)/glutamyl-tRNA(Gln) amidotransferase subunit A: DY252_05465, gatA; aspartyl-tRNA(Asn)/glutamyl-tRNA(Gln) amidotransferase subunit B: DY252_11695; aspartyl-tRNA(Asn)/glutamyl-tRNA(Gln) amidotransferase subunit C: gatC.
Glycine => Glycyl-tRNA(Gly). ATP + Glycine + tRNA(Gly) <=> AMP + Diphosphate + Glycyl-tRNA(Gly) (R03654, EC 6.1.1.14). Catalysed by glycyl-tRNA synthetase alpha chain: DY252_06805; glycyl-tRNA synthetase beta chain: DY252_06810.
L-Isoleucine => L-Isoleucyl-tRNA(Ile). ATP + L-Isoleucine + tRNA(Ile) <=> AMP + Diphosphate + L-Isoleucyl-tRNA(Ile) (R03656, EC 6.1.1.5). Catalysed by isoleucyl-tRNA synthetase: DY252_04835.
L-Leucine => L-Leucyl-tRNA. ATP + L-Leucine + tRNA(Leu) <=> AMP + Diphosphate + L-Leucyl-tRNA (R03657, EC 6.1.1.4). Catalysed by leucyl-tRNA synthetase: DY252_16975.
L-Lysine => L-Lysyl-tRNA. ATP + L-Lysine + tRNA(Lys) <=> AMP + Diphosphate + L-Lysyl-tRNA (R03658, EC 6.1.1.6). Catalysed by lysyl-tRNA synthetase, class I: DY252_16700.
L-Methionine => L-Methionyl-tRNA. ATP + L-Methionine + tRNA(Met) <=> AMP + Diphosphate + L-Methionyl-tRNA (R03659, EC 6.1.1.10). Catalysed by methionyl-tRNA synthetase: DY252_12435.
L-Methionyl-tRNA + 10-Formyltetrahydrofolate <=> Tetrahydrofolate + N-Formylmethionyl-tRNA (R03940, EC 2.1.2.9). Catalysed by methionyl-tRNA formyltransferase: DY252_21940.
L-Phenylalanine => L-Phenylalanyl-tRNA(Phe). ATP + L-Phenylalanine + tRNA(Phe) <=> AMP + Diphosphate + L-Phenylalanyl-tRNA(Phe) (R03660, EC 6.1.1.20). Catalysed by phenylalanyl-tRNA synthetase alpha chain: DY252_02515; phenylalanyl-tRNA synthetase beta chain: DY252_02520.
L-Proline => L-Prolyl-tRNA(Pro). ATP + L-Proline + tRNA(Pro) <=> AMP + Diphosphate + L-Prolyl-tRNA(Pro) (R03661, EC 6.1.1.15). Catalysed by prolyl-tRNA synthetase: DY252_13395.
L-Serine => L-Seryl-tRNA(Ser). ATP + L-Serine + tRNA(Ser) <=> AMP + Diphosphate + L-Seryl-tRNA(Ser) (R03662, EC 6.1.1.11). Catalysed by seryl-tRNA synthetase: DY252_12170.
L-Threonine => L-Threonyl-tRNA(Thr). ATP + L-Threonine + tRNA(Thr) <=> AMP + Diphosphate + L-Threonyl-tRNA(Thr) (R03663, EC 6.1.1.3). Catalysed by threonyl-tRNA synthetase: DY252_11940.
L-Tryptophan => L-Tryptophanyl-tRNA(Trp). ATP + L-Tryptophan + tRNA(Trp) <=> AMP + Diphosphate + L-Tryptophanyl-tRNA(Trp) (R03664, EC 6.1.1.2). Catalysed by tryptophanyl-tRNA synthetase: trpS (DY252_01710).
L-Valine => L-Valyl-tRNA(Val). ATP + L-Valine + tRNA(Val) <=> AMP + Diphosphate + L-Valyl-tRNA(Val) (R03665, EC 6.1.1.9). Catalysed by valyl-tRNA synthetase: DY252_12080.
L-Aspartate => L-Aspartyl-tRNA(Asp). tRNA(Asp) + L-Aspartate + ATP <=> L-Aspartyl-tRNA(Asp) + Diphosphate + AMP (R05577, EC 6.1.1.12). Catalysed by aspartyl-tRNA synthetase: DY252_09525.
L-Glutamate => L-Glutamyl-tRNA(Glu). tRNA(Glu) + L-Glutamate + ATP <=> L-Glutamyl-tRNA(Glu) + Diphosphate + AMP (R05578, EC 6.1.1.17). Catalysed by glutamyl-tRNA synthetase: DY252_13275, DY252_17920.
L-Serine => L-Seryl-tRNA(Sec). ATP + L-Serine + tRNA(Sec) <=> AMP + Diphosphate + L-Seryl-tRNA(Sec) (R08218, EC 6.1.1.11). Catalysed by seryl-tRNA synthetase: DY252_12170.

Other genes on the map:
DY252_10955: tRNA-Glu [K14224]
DY252_06780: tRNA-Pro [K14232]
DY252_08900: tRNA-Trp [K14235]

Name of this pathway: Aminoacyl-tRNA biosynthesis - Thalassospira indica
KEGG pathway tii00970
Class: Genetic Information Processing > Translation
